Organism: Allochromatium humboldtianum. Proteins placed by automatic annotation (unreviewed entries).

Other members. Genes: HW932_04870 (A0A850R1T6), HW932_17585 (A0A850RAU6)

Pathway: osmoregulated periplasmic glucan (OPG) biosynthesis (glycan metabolism) in Allochromatium humboldtianum.
